Carbohydrate-active enzymes of one genome, by CAZy family (locus or protein name [GenBank protein]).
Glycoside Hydrolases (GH) in 19 proteins; GlycosylTransferases (GT) in 39 proteins; Carbohydrate Esterases (CE) in 2 proteins; Carbohydrate-Binding Modules (CBM) in 7 proteins

GH3 (2): SRM_00449 (BglX) [CBH23370.1]; SRM_03061 (BglX) [CBH25982.1]
GH13 (5): SRM_02953 [CBH25874.1]; SRM_01030 (TreS) [CBH23951.1]; SRM_01031 [CBH23952.1]; SRM_02536 (MalS) [CBH25457.1]; SRM_02629 [CBH25550.1]
GH15 (1): SRM_00463 [CBH23384.1]
GH16 (1): SRM_03060 (BglA) [CBH25981.1]
GH18 (1): SRM_03029 (ChiA) [CBH25950.1]
GH20 (1): SRM_00445 (ChB) [CBH23366.1]
GH23 (1): SRM_02820 [CBH25741.1]
GH23+CBM50+CBM50 (1): SRM_00366 [CBH23287.1]
GH77 (1): SRM_00836 (MalQ) [CBH23757.1]
GH97 (1): SRM_02480 (SusB) [CBH25401.1]
GH171 (1): SRM_01274 [CBH24195.1]
GT1 (1): SRM_00518 [CBH23439.1]
GT2 (11): SRM_01382 (NodC) [CBH24303.1]; SRM_02188 (WcaA) [CBH25109.1]; SRM_01619 [CBH24540.1]; SRM_02641 (WcaA) [CBH25562.1]; SRM_00252 (WcaA) [CBH23173.1]; SRM_00268 (WcaA) [CBH23189.1]; SRM_01197 (RfbQ) [CBH24118.1]; SRM_02627 (WcaA) [CBH25548.1]; SRM_00257 [CBH23178.1]; SRM_00657 (WcaA) [CBH23578.1]; SRM_00709 [CBH23630.1]
GT4 (20): SRM_02303 (RfaG) [CBH25224.1]; SRM_02143 (RfaG) [CBH25064.1]; SRM_02622 (RfaG) [CBH25543.1]; SRM_01269 (RfaG) [CBH24190.1]; SRM_00521 (RfaG) [CBH23442.1]; SRM_00357 [CBH23278.1]; SRM_00248 (WcaI) [CBH23169.1]; SRM_00266 (RfaG) [CBH23187.1]; SRM_00655 (RfaG) [CBH23576.1]; SRM_00713 (RfaG) [CBH23634.1]; SRM_00717 (RfaG) [CBH23638.1]; SRM_02883 (RfaG) [CBH25804.1]; SRM_00256 (possible fragment) [CBH23177.1]; SRM_00258 [CBH23179.1]; SRM_00262 [CBH23183.1]; SRM_00263 [CBH23184.1]; SRM_00265 [CBH23186.1]; SRM_00653 [CBH23574.1]; SRM_00656 [CBH23577.1]; SRM_01198 (RfaG) [CBH24119.1]
GT5 (1): SRM_00969 (possible fragment) [CBH23890.1]
GT20 (1): SRM_00660 (OtsA) [CBH23581.1]
GT35 (1): SRM_00079 (GlgP) [CBH23000.1]
GT51 (1): SRM_00862 (McpA) [CBH23783.1]
GT119 (2): SRM_02604 (FtsW) [CBH25525.1]; SRM_00645 (FtsW) [CBH23566.1]
GTnc (1): SRM_01194 (RfaG) [CBH24115.1]
CE4 (1): SRM_02073 [CBH24994.1]
CE14 (1): SRM_01127 [CBH24048.1]
CBM48 (1): SRM_02969 [CBH25890.1]
CBM48+GH13 (3): SRM_01032 (GlgX) [CBH23953.1]; SRM_01029 (GlgB) [CBH23950.1]; SRM_00835 (TreZ) [CBH23756.1]
CBM50+CBM50 (1): SRM_00107 (RlpA) [CBH23028.1]
CBMnc (1): SRM_01815 [CBH24736.1]

Together, these records describe Salinibacter ruber M8.